A KEGG organism pathway
Organism: Sinocyclocheilus grahami (golden-line barbel) (Eukaryotes > Animals > Fishes > Cypriniformes)
Projected from a reference pathway through KEGG orthologs, so not all of it need apply to this organism.

[Reaction sequence 1 (genes listed for only part of it)]
(1) L-Methionine => S-Adenosyl-L-methionine. Orthophosphate + Diphosphate + S-Adenosyl-L-methionine <=> ATP + L-Methionine + H2O (R00177, EC 2.5.1.6). Catalysed by S-adenosylmethionine synthetase: mat2ab (107548521), 107570697, 107556049, mat1a (107582520), mat2al (107573852), mat2b (107590055), 107562541, 107569395, 107570529.
(2) S-Adenosyl-L-methionine => S-Adenosylmethioninamine. S-Adenosyl-L-methionine + H+ <=> S-Adenosylmethioninamine + CO2 (R00178, EC 4.1.1.50). Catalysed by S-adenosylmethionine decarboxylase: 107554156, amd1 (107570518).
(3) S-Adenosylmethioninamine => 5'-Methylthioadenosine. S-Adenosylmethioninamine + Putrescine <=> 5'-Methylthioadenosine + Spermidine (R01920, EC 2.5.1.16). Catalysed by spermidine synthase: 107570652, 107586563.
(4) 5'-Methylthioadenosine => 5-Methylthio-D-ribose. Reaction R01401. No gene is listed for this step.
(5) 5-Methylthio-D-ribose => S-Methyl-5-thio-D-ribose 1-phosphate. Reaction R04143. No gene is listed for this step.
Alternative to steps 4-5: 5'-Methylthioadenosine => S-Methyl-5-thio-D-ribose 1-phosphate. 5'-Methylthioadenosine + Orthophosphate <=> Adenine + S-Methyl-5-thio-D-ribose 1-phosphate (R01402, EC 2.4.2.28). Catalysed by 5'-methylthioadenosine phosphorylase: 107598256, 107595051; purine-nucleoside/S-methyl-5'-thioadenosine phosphorylase / adenosine deaminase: 107561313, 107551973.
(6) S-Methyl-5-thio-D-ribose 1-phosphate <=> S-Methyl-5-thio-D-ribulose 1-phosphate (R04420, EC 5.3.1.23). Catalysed by methylthioribose-1-phosphate isomerase: mri1 (107594353), 107598470.
(7) S-Methyl-5-thio-D-ribulose 1-phosphate => 2,3-Diketo-5-methylthiopentyl-1-phosphate. S-Methyl-5-thio-D-ribulose 1-phosphate <=> 2,3-Diketo-5-methylthiopentyl-1-phosphate + H2O (R07392, EC 4.2.1.109). Catalysed by methylthioribulose-1-phosphate dehydratase: 107596491, apip (107600482).
(8) 2,3-Diketo-5-methylthiopentyl-1-phosphate => 2-Hydroxy-3-keto-5-methylthiopentenyl-1-phosphate. Reaction R07393. No gene is listed for this step.
(9) 2-Hydroxy-3-keto-5-methylthiopentenyl-1-phosphate => 1,2-Dihydroxy-5-(methylthio)pent-1-en-3-one. Reaction R07394. No gene is listed for this step.
Alternative to steps 8-9: 2,3-Diketo-5-methylthiopentyl-1-phosphate => 1,2-Dihydroxy-5-(methylthio)pent-1-en-3-one. 2,3-Diketo-5-methylthiopentyl-1-phosphate + H2O <=> 1,2-Dihydroxy-5-(methylthio)pent-1-en-3-one + Orthophosphate (R07395, EC 3.1.3.77). Catalysed by enolase-phosphatase E1: enoph1 (107558259), 107573845.
(10) 1,2-Dihydroxy-5-(methylthio)pent-1-en-3-one => 4-Methylthio-2-oxobutanoic acid. 1,2-Dihydroxy-5-(methylthio)pent-1-en-3-one + Oxygen <=> 4-Methylthio-2-oxobutanoic acid + Formate (R07364, EC 1.13.11.54). Catalysed by 1,2-dihydroxy-3-keto-5-methylthiopentene dioxygenase: adi1 (107570259).
(11) 4-Methylthio-2-oxobutanoic acid => L-Methionine. 4-Methylthio-2-oxobutanoic acid + L-Glutamate <=> L-Methionine + 2-Oxoglutarate (R07396, EC 2.6.1.5). Catalysed by tyrosine aminotransferase: tat (107587016), 107559814.

[Reaction sequence 2]
(1) L-Methionine => S-Adenosyl-L-methionine. Reaction R00177 (mat2ab, 107570697, 107556049, mat1a, mat2al, mat2b, 107562541, 107569395, 107570529), as in step 1 of reaction sequence 1.
(2) S-Adenosyl-L-methionine => S-Adenosyl-L-homocysteine. S-Adenosyl-L-methionine + DNA cytosine <=> S-Adenosyl-L-homocysteine + 5-Methylcytosine in DNA (R04858, EC 2.1.1.37). Catalysed by DNA (cytosine-5)-methyltransferase 1: dnmt1 (107587934), 107596844; DNA (cytosine-5)-methyltransferase 3: 107550405, 107600869, 107594697, dnmt3aa (107593266); DNA (cytosine-5)-methyltransferase 3B: 107563667, 107603157, 107559473, 107549566, 107603113, dnmt3ba (107549981).
(3) S-Adenosyl-L-homocysteine => L-Homocysteine. S-Adenosyl-L-homocysteine + H2O <=> Adenosine + L-Homocysteine (R00192, EC 3.13.2.1). Catalysed by adenosylhomocysteinase: 107596784, 107583963, ahcyl1 (107550485), 107554940, 107579442, ahcyl1 (107591817), 107554187, 107573985.
(4) L-Serine + L-Homocysteine => L-Cystathionine. L-Serine + L-Homocysteine <=> L-Cystathionine + H2O (R01290, EC 4.2.1.22). Catalysed by cystathionine beta-synthase: cbsa (107588845), cbsb (107557921).

[Further reactions]
L-Cystathionine => L-Homocysteine. L-Cystathionine + H2O <=> L-Homocysteine + Ammonia + Pyruvate (R01286, EC 4.4.1.13). Catalysed by kynurenine---oxoglutarate transaminase / cysteine-S-conjugate beta-lyase / glutamine---phenylpyruvate transaminase: kyat1 (107596979), 107587404, ccbl2 (107593160).
L-Homocysteine => L-Methionine. 5-Methyltetrahydrofolate + L-Homocysteine <=> Tetrahydrofolate + L-Methionine (R00946, EC 2.1.1.13). Catalysed by 5-methyltetrahydrofolate--homocysteine methyltransferase: mtr (107570784).
L-Cystathionine <=> L-Cysteine. L-Cystathionine + H2O <=> L-Cysteine + Ammonia + 2-Oxobutanoate (R01001, EC 4.4.1.1). Catalysed by cystathionine gamma-lyase: 107582733, 107585162, 107585163.
4-Methylthio-2-oxobutanoic acid => L-Methionine. L-Methionine + H2O + Oxygen <=> 4-Methylthio-2-oxobutanoic acid + Ammonia + Hydrogen peroxide (R00648, EC 1.4.3.2). Catalysed by L-amino-acid oxidase: 107586302, 107601700.
S-Adenosyl-L-methionine => S-Adenosyl-L-homocysteine. S-Adenosyl-L-methionine + Glycine <=> S-Adenosyl-L-homocysteine + Sarcosine (R00367, EC 2.1.1.20). Catalysed by glycine N-methyltransferase: gnmt (107566124), 107553737.
S-Adenosylmethioninamine => 5'-Methylthioadenosine. S-Adenosylmethioninamine + Spermidine <=> 5'-Methylthioadenosine + Spermine (R02869, EC 2.5.1.22). Catalysed by spermine synthase: sms (107548201), 107567162.
1,2-Dihydroxy-5-(methylthio)pent-1-en-3-one => 3-(Methylthio)propanoate. 1,2-Dihydroxy-5-(methylthio)pent-1-en-3-one + Oxygen <=> 3-(Methylthio)propanoate + Formate + CO (R07363, EC 1.13.11.53). Catalysed by 1,2-dihydroxy-3-keto-5-methylthiopentene dioxygenase: adi1.
L-Homocysteine => L-Methionine. Betaine + L-Homocysteine <=> N,N-Dimethylglycine + L-Methionine (R02821, EC 2.1.1.5). Catalysed by betaine-homocysteine S-methyltransferase: 107574103.
L-Homocysteine => L-Methionine. S-Methyl-L-methionine + L-Homocysteine <=> 2 L-Methionine (R11063, EC 2.1.1.10). Catalysed by homocysteine S-methyltransferase: 107590642, 107548664.
2-Oxobutanoate <=> (S)-2-Aminobutanoate. (S)-2-Aminobutanoate + 2-Oxoglutarate <=> 2-Oxobutanoate + L-Glutamate (R10991, EC 2.6.1.42). Catalysed by branched-chain amino acid aminotransferase: 107551165, 107587341, 107590116, bcat2 (107561362).
(S)-2-Aminobutanoate => gamma-L-Glutamyl-L-2-aminobutyrate. ATP + L-Glutamate + (S)-2-Aminobutanoate <=> ADP + Orthophosphate + gamma-L-Glutamyl-L-2-aminobutyrate (R10993, EC 6.3.2.2). Catalysed by glutamate---cysteine ligase catalytic subunit: gclc (107597697), gclc (107570553); glutamate---cysteine ligase regulatory subunit: 107599012, 107603255.
gamma-L-Glutamyl-L-2-aminobutyrate => Ophthalmate. ATP + gamma-L-Glutamyl-L-2-aminobutyrate + Glycine <=> ADP + Orthophosphate + Ophthalmate (R10994, EC 6.3.2.3). Catalysed by glutathione synthase: gss (107601332), 107594436.
2-Oxobutanoate <=> (S)-2-Aminobutanoate. L-Alanine + 2-Oxobutanoate <=> Pyruvate + (S)-2-Aminobutanoate (R10992, EC 2.6.1.44). Catalysed by alanine-glyoxylate transaminase / (R)-3-amino-2-methylpropionate-pyruvate transaminase: agxt2 (107600890).
L-Cysteine <=> Pyruvate. L-Cysteine + H2O <=> Hydrogen sulfide + Pyruvate + Ammonia (R00782, EC 4.4.1.1, 4.4.1.13). Catalysed by kynurenine---oxoglutarate transaminase / cysteine-S-conjugate beta-lyase / glutamine---phenylpyruvate transaminase: kyat1, 107587404, ccbl2; cystathionine gamma-lyase: 107582733, 107585162, 107585163.
L-Cysteine => 3-Sulfino-L-alanine. L-Cysteine + Oxygen <=> 3-Sulfino-L-alanine (R00893, EC 1.13.11.20). Catalysed by cysteine dioxygenase: cdo1 (107572968), 107573765.
3-Sulfino-L-alanine => 3-Sulfinylpyruvate. 3-Sulfino-L-alanine + 2-Oxoglutarate <=> 3-Sulfinylpyruvate + L-Glutamate (R02619, EC 2.6.1.1). Catalysed by aspartate aminotransferase, cytoplasmic: got1l1 (107569578), 107586067, 107601049; aspartate aminotransferase, mitochondrial: got2a (107596935), 107583854, 107557508, 107596461.
Mercaptopyruvate => 3-Mercaptolactate. 3-Mercaptolactate + NAD+ <=> Mercaptopyruvate + NADH + H+ (R03104, EC 1.1.1.27). Catalysed by L-lactate dehydrogenase: 107562837, 107558315, 107589975, 107586539, ldhbb (107551416).
Mercaptopyruvate => Pyruvate. Mercaptopyruvate + Thioredoxin <=> Hydrogen sulfide + Pyruvate + Thioredoxin disulfide (R03105, EC 2.8.1.2). Catalysed by thiosulfate/3-mercaptopyruvate sulfurtransferase: mpst (107583319).
L-Cysteine <=> Mercaptopyruvate. L-Cysteine + 2-Oxoglutarate <=> Mercaptopyruvate + Glutamate (R00896, EC 2.6.1.1). Catalysed by aspartate aminotransferase, cytoplasmic: got1l1, 107586067, 107601049; aspartate aminotransferase, mitochondrial: got2a, 107583854, 107557508, 107596461.
L-Cysteate <=> 3-Sulfopyruvate. L-Cysteate + 2-Oxoglutarate <=> 3-Sulfopyruvate + L-Glutamate (R02433, EC 2.6.1.1). Catalysed by aspartate aminotransferase, cytoplasmic: got1l1, 107586067, 107601049; aspartate aminotransferase, mitochondrial: got2a, 107583854, 107557508, 107596461.
L-Cystine => Thiocysteine. L-Cystine + H2O <=> Pyruvate + Ammonia + Thiocysteine (R02408, EC 4.4.1.1, 4.4.1.13). Catalysed by kynurenine---oxoglutarate transaminase / cysteine-S-conjugate beta-lyase / glutamine---phenylpyruvate transaminase: kyat1, 107587404, ccbl2; cystathionine gamma-lyase: 107582733, 107585162, 107585163.
L-Serine => Dehydroalanine. L-Serine <=> Dehydroalanine + H2O (R00590, EC 4.3.1.17). Catalysed by L-serine/L-threonine ammonia-lyase: 107564965, 107583668.
O-Phospho-L-serine <=> 3-Phosphonooxypyruvate. O-Phospho-L-serine + 2-Oxoglutarate <=> 3-Phosphonooxypyruvate + L-Glutamate (R04173, EC 2.6.1.52). Catalysed by phosphoserine aminotransferase: psat1 (107548526), 107556046.
3-Phosphonooxypyruvate <=> 3-Phospho-D-glycerate. 3-Phospho-D-glycerate + NAD+ <=> 3-Phosphonooxypyruvate + NADH + H+ (R01513, EC 1.1.1.95). Catalysed by D-3-phosphoglycerate dehydrogenase / 2-oxoglutarate reductase: phgdh (107564133).
(2R)-3-Sulfolactate <=> 3-Sulfopyruvate. (2R)-3-Sulfolactate + NAD+ <=> 3-Sulfopyruvate + NADH + H+ (R07136, EC 1.1.1.37). Catalysed by malate dehydrogenase: 107594420, mdh1ab (107583563), 107577772, 107583187; malate dehydrogenase: 107577591, mdh2 (107588934).

[Compounds on the reference map, across all species]
S-Adenosyl-L-methionine; S-Adenosyl-L-homocysteine; Pyruvate; L-Alanine; L-Aspartate; Glutathione; Sulfate; L-Serine; L-Methionine; Sulfite; L-Cysteine; 2-Oxobutanoate; L-Homocysteine; 5'-Methylthioadenosine; 3-Phospho-D-glycerate; L-Homoserine; Hydrogen sulfide; Methanethiol; L-Aspartate 4-semialdehyde; L-Cystine; L-Cysteate; 3-Sulfino-L-alanine; D-Cysteine; Mercaptopyruvate; O-Acetyl-L-serine; O-Phospho-L-serine; O-Acetyl-L-homoserine; O-Succinyl-L-homoserine; S-Adenosylmethioninamine; 4-Methylthio-2-oxobutanoic acid; 1-Aminocyclopropane-1-carboxylate; L-Homocystine; Thiocysteine; Dehydroalanine; L-Cystathionine; (S)-2-Aminobutanoate; L-Methionine S-oxide; 4-Phospho-L-aspartate; 5-Methylthio-D-ribose; N-Formylmethionine; 3-Phosphonooxypyruvate; S-Inosyl-L-homocysteine; S-Ribosyl-L-homocysteine; S-Methyl-5-thio-D-ribose 1-phosphate; S-Methyl-5-thio-D-ribulose 1-phosphate; Nicotianamine; Aminoacyl-L-methionine; S-Glutathionyl-L-cysteine; 3-Sulfinylpyruvate; 3-Sulfopyruvate; 3-Mercaptolactate; S-Sulfo-L-cysteine; Ethylene; 3-(Methylthio)propanoate; Sulfur dioxide; 1-Deoxy-D-xylulose 5-phosphate; HSO3-; (S)-3-Sulfolactate; (2R)-3-Sulfolactate; 1,2-Dihydroxy-5-(methylthio)pent-1-en-3-one; 2,3-Diketo-5-methylthiopentyl-1-phosphate; 2-Hydroxy-3-keto-5-methylthiopentenyl-1-phosphate; N-Acyl-L-homoserine lactone; 5'-S-Methyl-5'-thioinosine; gamma-L-Glutamyl-L-2-aminobutyrate; Ophthalmate; S-Methyl-1-thio-D-xylulose 5-phosphate

Name of this pathway: Cysteine and methionine metabolism - Sinocyclocheilus grahami (golden-line barbel)
KEGG pathway sgh00270
Class: Metabolism > Amino acid metabolism

Cysteine and methionine are sulfur-containing amino acids. Cysteine is synthesized from serine through different pathways in different organism groups. In bacteria and plants, cysteine is converted from serine (via acetylserine) by transfer of hydrogen sulfide. In animals, methionine-derived homocysteine is used as sulfur source and its condensation product with serine (cystathionine) is converted to cysteine. Cysteine is metabolized to pyruvate in multiple routes. Methionine is an essential amino acid, which animals cannot synthesize. In bacteria and plants, methionine is synthesized from aspartate. S-Adenosylmethionine (SAM), synthesized from methionine and ATP, is a methyl group donor in many important transfer reactions including DNA methylation for regulation of gene expression. SAM may also be used to regenerate methionine in the methionine salvage pathway.

[Modules complete in this genome]
Methionine degradation (M00035)
Methionine salvage pathway (M00034)
Cysteine biosynthesis, homocysteine + serine => cysteine (M00338)

[Related pathways]
Glycolysis / Gluconeogenesis; Alanine, aspartate and glutamate metabolism; Glycine, serine and threonine metabolism; Valine, leucine and isoleucine biosynthesis; Taurine and hypotaurine metabolism; Glutathione metabolism; Pyruvate metabolism; Propanoate metabolism; Pantothenate and CoA biosynthesis; Terpenoid backbone biosynthesis; Sulfur metabolism
